One subsystem of EMBL GEMs Roseicitreum antarcticum CGMCC 1 8894, a genome-scale metabolic model of Roseicitreum antarcticum CGMCC 1 8894: 51 reactions and 27 genes.
The model file names no subsystems; reactions are grouped by the subsystem or pathway that their identifiers have in BiGG, VMH, KEGG or MetaCyc, so a group may be only a fragment of its pathway.

1. Acyl-CoA dehydrogenase (butanoyl-CoA), EC 1.3.99.3
   Butanoyl-CoA + Flavin adenine dinucleotide oxidized <-> Crotonoyl-CoA + Flavin adenine dinucleotide reduced  (cytosol)
   Genes: WP_092885064.1 or WP_092885721.1

2. 3-hydroxyacyl-CoA dehydratase (3-hydroxybutanoyl-CoA), EC 4.2.1.55
   (S)-3-Hydroxybutanoyl-CoA <-> Crotonoyl-CoA + H2O  (cytosol)
   Genes: WP_092884682.1 or WP_092888165.1 or WP_092888368.1 or WP_092889832.1 or WP_092891187.1

3. Acyl-CoA dehydrogenase (hexanoyl-CoA), EC 1.3.99.3
   Flavin adenine dinucleotide oxidized + Hexanoyl-CoA (n-C6:0CoA) <-> Flavin adenine dinucleotide reduced + Trans-Hex-2-enoyl-CoA  (cytosol)
   Genes: WP_092885064.1 or WP_092885721.1

4. 3-hydroxyacyl-CoA dehydratase (3-hydroxyhexanoyl-CoA), EC 4.2.1.74
   (S)-3-Hydroxyhexanoyl-CoA <-> H2O + Trans-Hex-2-enoyl-CoA  (cytosol)
   Genes: WP_092884682.1 or WP_092888165.1 or WP_092888368.1 or WP_092889832.1

5. Acyl-CoA dehydrogenase (octanoyl-CoA), EC 1.3.99.3
   Flavin adenine dinucleotide oxidized + Octanoyl-CoA (n-C8:0CoA) <-> Flavin adenine dinucleotide reduced + Trans-Oct-2-enoyl-CoA  (cytosol)
   Genes: WP_092885064.1 or WP_092885721.1

6. 3-hydroxyacyl-CoA dehydratase (3-hydroxyoctanoyl-CoA), EC 4.2.1.74
   (S)-3-Hydroxyoctanoyl-CoA <-> H2O + Trans-Oct-2-enoyl-CoA  (cytosol)
   Genes: WP_092884682.1 or WP_092888165.1 or WP_092888368.1 or WP_092889832.1

7. Acyl-CoA dehydrogenase (decanoyl-CoA), EC 1.3.99.3
   Decanoyl-CoA (n-C10:0CoA) + Flavin adenine dinucleotide oxidized <-> Trans-Dec-2-enoyl-CoA + Flavin adenine dinucleotide reduced  (cytosol)
   Genes: WP_092885064.1 or WP_092885721.1

8. 3-hydroxyacyl-CoA dehydratase (3-hydroxydecanoyl-CoA), EC 4.2.1.74
   (S)-3-Hydroxydecanoyl-CoA <-> Trans-Dec-2-enoyl-CoA + H2O  (cytosol)
   Genes: WP_092884682.1 or WP_092888165.1 or WP_092888368.1 or WP_092889832.1

9. Acyl-CoA dehydrogenase (dodecanoyl-CoA), EC 1.3.99.3
   Dodecanoyl-CoA (n-C12:0CoA) + Flavin adenine dinucleotide oxidized -> Trans-Dodec-2-enoyl-CoA + Flavin adenine dinucleotide reduced  (cytosol)
   Genes: WP_092885064.1 or WP_092885721.1

10. 3-hydroxyacyl-CoA dehydratase (3-hydroxydodecanoyl-CoA), EC 4.2.1.74
   (S)-3-Hydroxydodecanoyl-CoA <-> Trans-Dodec-2-enoyl-CoA + H2O  (cytosol)
   Genes: WP_092884682.1 or WP_092888165.1 or WP_092888368.1 or WP_092889832.1

11. Acyl-CoA dehydrogenase (tetradecanoyl-CoA), EC 1.3.99.3
   Flavin adenine dinucleotide oxidized + Tetradecanoyl-CoA (n-C14:0CoA) <-> Flavin adenine dinucleotide reduced + Trans-Tetradec-2-enoyl-CoA  (cytosol)
   Genes: WP_092885064.1 or WP_092885721.1

12. 3-cis-2-trans-enoyl-CoA isomerase, EC 5.3.3.8
   Tetradecenoyl-CoA (n-C14:1CoA) <-> Trans-Tetradec-2-enoyl-CoA  (cytosol)
   Genes: WP_092884682.1 or WP_092888368.1 or WP_092889832.1 or WP_092890272.1

13. 3-hydroxyacyl-CoA dehydratase (3-hydroxytetradecanoyl-CoA), EC 4.2.1.74
   (S)-3-Hydroxytetradecanoyl-CoA <-> H2O + Trans-Tetradec-2-enoyl-CoA  (cytosol)
   Genes: WP_092884682.1 or WP_092888165.1 or WP_092888368.1 or WP_092889832.1

14. Acyl-CoA dehydrogenase (octadecanoyl-CoA)
   Flavin adenine dinucleotide oxidized + Stearoyl-CoA (n-C18:0CoA) <-> Flavin adenine dinucleotide reduced + Trans-Octadec-2-enoyl-CoA  (cytosol)
   Genes: WP_092885064.1 or WP_092885721.1

15. 3-cis-2-trans-enoyl-CoA isomerase, EC 5.3.3.8
   Octadecenoyl-CoA (n-C18:1CoA) <-> Trans-Octadec-2-enoyl-CoA  (cytosol)
   Genes: WP_092884682.1 or WP_092888368.1 or WP_092889832.1 or WP_092890272.1

16. 3-hydroxyacyl-CoA dehydratase (3-hydroxyoctadecanoyl-CoA), EC 4.2.1.134
   (S)-3-Hydroxyoctadecanoyl-CoA <-> H2O + Trans-Octadec-2-enoyl-CoA  (cytosol)
   Genes: WP_092884682.1 or WP_092888368.1 or WP_092889832.1

17. 3-cis-2-trans-enoyl-CoA isomerase, EC 5.3.3.8
   Hexadecenoyl-CoA (n-C16:1CoA) <-> Trans-Hexadec-2-enoyl-CoA  (cytosol)
   Genes: WP_092884682.1 or WP_092888368.1 or WP_092889832.1 or WP_092890272.1

18. Acyl-CoA dehydrogenase (hexadecanoyl-CoA), EC 1.3.99.3
   Flavin adenine dinucleotide oxidized + Palmitoyl-CoA (n-C16:0CoA) <-> Flavin adenine dinucleotide reduced + Trans-Hexadec-2-enoyl-CoA  (cytosol)
   Genes: WP_092885064.1 or WP_092885721.1

19. 3-hydroxyacyl-CoA dehydratase (3-hydroxyhexadecanoyl-CoA), EC 4.2.1.74
   (S)-3-Hydroxyhexadecanoyl-CoA <-> H2O + Trans-Hexadec-2-enoyl-CoA  (cytosol)
   Genes: WP_092884682.1 or WP_092888165.1 or WP_092888368.1 or WP_092889832.1

20. Acetyl-CoA C-acetyltransferase, EC 2.3.1.9
   2 Acetyl-CoA <-> Acetoacetyl-CoA + Coenzyme A  (cytosol)
   Genes: WP_092885090.1 or WP_092890445.1

21. 3-hydroxyacyl-CoA dehydrogenase (acetoacetyl-CoA), EC 1.1.1.35
   Acetoacetyl-CoA + H+ + Nicotinamide adenine dinucleotide - reduced <-> (S)-3-Hydroxybutanoyl-CoA + Nicotinamide adenine dinucleotide  (cytosol)
   Genes: WP_092888730.1 or WP_092890132.1

22. 3-hydroxyacyl-CoA dehydrogenase (acetoacetyl-CoA), EC 1.1.1.35
   (S)-3-Hydroxybutanoyl-CoA + Nicotinamide adenine dinucleotide -> Acetoacetyl-CoA + H+ + Nicotinamide adenine dinucleotide - reduced  (cytosol)
   Genes: WP_092884280.1 or WP_092890272.1 or WP_092891187.1

23. Acetyl-CoA C-acyltransferase (tetradecanoyl-CoA) (r), EC 2.3.1.9
   Acetyl-CoA + Tetradecanoyl-CoA (n-C14:0CoA) <-> 3-Oxohexadecanoyl-CoA + Coenzyme A  (cytosol)

24. 3-hydroxyacyl-CoA dehydrogenase (3-oxohexadecanoyl-CoA), EC 1.1.1.35
   3-Oxohexadecanoyl-CoA + H+ + Nicotinamide adenine dinucleotide - reduced <-> (S)-3-Hydroxyhexadecanoyl-CoA + Nicotinamide adenine dinucleotide  (cytosol)
   Genes: WP_092888730.1 or WP_092890132.1

25. 3-hydroxyacyl-CoA dehydrogenase (3-oxohexadecanoyl-CoA), EC 1.1.1.35
   (S)-3-Hydroxyhexadecanoyl-CoA + Nicotinamide adenine dinucleotide -> 3-Oxohexadecanoyl-CoA + H+ + Nicotinamide adenine dinucleotide - reduced  (cytosol)
   Genes: WP_092884280.1 or WP_092890272.1

26. Acetyl-CoA acyltransferase (hexadecanoyl-CoA), (r)
   3-Oxooctadecanoyl-CoA + Coenzyme A <-> Acetyl-CoA + Palmitoyl-CoA (n-C16:0CoA)  (cytosol)

27. Acetyl-CoA carboxylase, EC 6.4.1.2
   Acetyl-CoA + ATP + Bicarbonate -> ADP + H+ + Malonyl-CoA + Phosphate  (cytosol)
   Genes: WP_092884247.1 and WP_092890396.1 and WP_092891175.1 and WP_092891176.1

28. Malonyl-CoA-ACP transacylase, EC 2.3.1.86
   Acyl carrier protein + Malonyl-CoA <-> Coenzyme A + Malonyl-[acyl-carrier protein]  (cytosol)
   Genes: WP_092890724.1 or (WP_092886811.1 and WP_092890724.1)

29. Fatty acid biosynthesis (n-C12:0)
   Acetoacetyl-ACP + 14 H+ + 4 Malonyl-[acyl-carrier protein] + 10 Nicotinamide adenine dinucleotide phosphate - reduced -> 4 Acyl carrier protein + 4 CO2 + Dodecanoyl-ACP (n-C12:0ACP) + 5 H2O + 10 Nicotinamide adenine dinucleotide phosphate  (cytosol)
   Genes: (WP_092886020.1 and WP_092886022.1 and WP_092886809.1 and WP_092889927.1) or (WP_092886020.1 and WP_092886809.1 and WP_092889927.1 and WP_092890964.1) or (WP_092886022.1 and WP_092886809.1 and WP_092886813.1 and WP_092889927.1) or (WP_092886809.1 and WP_092886813.1 and WP_092889927.1 and WP_092890964.1)

30. Acetyl-CoA ACP transacylase, EC 2.3.1.86
   Acyl carrier protein + Acetyl-CoA <-> Acetyl-ACP + Coenzyme A  (cytosol)
   Genes: WP_092886020.1 or WP_092886813.1 or WP_092891753.1 or (WP_092886811.1 and WP_092891753.1)

31. Beta-ketoacyl-ACP synthase, EC 2.3.1.86
   Acetyl-ACP + H+ + Malonyl-[acyl-carrier protein] -> Acyl carrier protein + Acetoacetyl-ACP + CO2  (cytosol)
   Genes: WP_092885743.1 or WP_092886020.1 or WP_092886813.1 or WP_092891753.1

32. Fatty acid biosynthesis (n-C14:0)
   Acetoacetyl-ACP + 17 H+ + 5 Malonyl-[acyl-carrier protein] + 12 Nicotinamide adenine dinucleotide phosphate - reduced -> 5 Acyl carrier protein + 5 CO2 + 6 H2O + Myristoyl-ACP (n-C14:0ACP) + 12 Nicotinamide adenine dinucleotide phosphate  (cytosol)
   Genes: (WP_092886020.1 and WP_092886022.1 and WP_092886809.1 and WP_092889927.1) or (WP_092886020.1 and WP_092886809.1 and WP_092889927.1 and WP_092890964.1) or (WP_092886022.1 and WP_092886809.1 and WP_092886813.1 and WP_092889927.1) or (WP_092886809.1 and WP_092886813.1 and WP_092889927.1 and WP_092890964.1)

33. Fatty acid biosynthesis (n-C14:1)
   Acetoacetyl-ACP + 16 H+ + 5 Malonyl-[acyl-carrier protein] + 11 Nicotinamide adenine dinucleotide phosphate - reduced -> 5 Acyl carrier protein + 5 CO2 + 6 H2O + 11 Nicotinamide adenine dinucleotide phosphate + Cis-tetradec-7-enoyl-[acyl-carrier protein] (n-C14:1)  (cytosol)
   Genes: WP_092886020.1 and WP_092886022.1 and WP_092886809.1 and WP_092889927.1 and WP_092890964.1

34. Fatty acid biosynthesis (n-C16:0)
   Acetoacetyl-ACP + 20 H+ + 6 Malonyl-[acyl-carrier protein] + 14 Nicotinamide adenine dinucleotide phosphate - reduced -> 6 Acyl carrier protein + 6 CO2 + 7 H2O + 14 Nicotinamide adenine dinucleotide phosphate + Palmitoyl-ACP (n-C16:0ACP)  (cytosol)
   Genes: (WP_092886020.1 and WP_092886022.1 and WP_092886809.1 and WP_092889927.1) or (WP_092886020.1 and WP_092886809.1 and WP_092889927.1 and WP_092890964.1) or (WP_092886022.1 and WP_092886809.1 and WP_092886813.1 and WP_092889927.1) or (WP_092886809.1 and WP_092886813.1 and WP_092889927.1 and WP_092890964.1)

35. Fatty acid biosynthesis (n-C16:1)
   Acetoacetyl-ACP + 19 H+ + 6 Malonyl-[acyl-carrier protein] + 13 Nicotinamide adenine dinucleotide phosphate - reduced -> 6 Acyl carrier protein + 6 CO2 + 7 H2O + Cis-hexadec-9-enoyl-[acyl-carrier protein] (n-C16:1) + 13 Nicotinamide adenine dinucleotide phosphate  (cytosol)
   Genes: WP_092886020.1 and WP_092886022.1 and WP_092886809.1 and WP_092889927.1 and WP_092890964.1

36. Fatty acid biosynthesis (n-C18:1)
   Acetoacetyl-ACP + 22 H+ + 7 Malonyl-[acyl-carrier protein] + 15 Nicotinamide adenine dinucleotide phosphate - reduced -> 7 Acyl carrier protein + 7 CO2 + 8 H2O + 15 Nicotinamide adenine dinucleotide phosphate + Cis-octadec-11-enoyl-[acyl-carrier protein] (n-C18:1)  (cytosol)
   Genes: WP_092886020.1 and WP_092886022.1 and WP_092886809.1 and WP_092886813.1 and WP_092889927.1 and WP_092890964.1

37. 3-hydroxy-myristoyl-ACP synthesis
   Dodecanoyl-ACP (n-C12:0ACP) + 2 H+ + Malonyl-[acyl-carrier protein] + Nicotinamide adenine dinucleotide phosphate - reduced -> (R)-3-Hydroxytetradecanoyl-[acyl-carrier protein] + Acyl carrier protein + CO2 + Nicotinamide adenine dinucleotide phosphate  (cytosol)
   Genes: (WP_092886020.1 and WP_092886809.1) or (WP_092886809.1 and WP_092886813.1)

38. Beta-ketoacyl-ACP synthase (2), EC 2.3.1.180
   Acetyl-CoA + H+ + Malonyl-[acyl-carrier protein] -> Acetoacetyl-ACP + CO2 + Coenzyme A  (cytosol)
   Genes: WP_092886813.1 or WP_092891753.1

39. Malonyl-ACP decarboxylase, EC 4.1.1.87
   H+ + Malonyl-[acyl-carrier protein] -> Acetyl-ACP + CO2  (cytosol)
   Genes: WP_092885743.1 or WP_092886020.1 or WP_092886813.1 or WP_092891753.1

40. 3-hydroxyacyl-CoA dehydrogenase (3-oxohexanoyl-CoA), EC 1.1.1.35
   3-Oxohexanoyl-CoA + H+ + Nicotinamide adenine dinucleotide - reduced <-> (S)-3-Hydroxyhexanoyl-CoA + Nicotinamide adenine dinucleotide  (cytosol)
   Genes: WP_092888730.1 or WP_092890132.1

41. 3-hydroxyacyl-CoA dehydrogenase (3-oxohexanoyl-CoA), EC 1.1.1.35
   (S)-3-Hydroxyhexanoyl-CoA + Nicotinamide adenine dinucleotide -> 3-Oxohexanoyl-CoA + H+ + Nicotinamide adenine dinucleotide - reduced  (cytosol)
   Genes: WP_092884280.1 or WP_092890272.1

42. 3-hydroxyacyl-CoA dehydrogenase (3-oxooctanoyl-CoA), EC 1.1.1.35
   3-Oxooctanoyl-CoA + H+ + Nicotinamide adenine dinucleotide - reduced <-> (S)-3-Hydroxyoctanoyl-CoA + Nicotinamide adenine dinucleotide  (cytosol)
   Genes: WP_092888730.1 or WP_092890132.1

43. 3-hydroxyacyl-CoA dehydrogenase (3-oxooctanoyl-CoA), EC 1.1.1.35
   (S)-3-Hydroxyoctanoyl-CoA + Nicotinamide adenine dinucleotide -> 3-Oxooctanoyl-CoA + H+ + Nicotinamide adenine dinucleotide - reduced  (cytosol)
   Genes: WP_092884280.1 or WP_092890272.1

44. 3-hydroxyacyl-CoA dehydrogenase (3-oxodecanoyl-CoA), EC 1.1.1.35
   3-Oxodecanoyl-CoA + H+ + Nicotinamide adenine dinucleotide - reduced <-> (S)-3-Hydroxydecanoyl-CoA + Nicotinamide adenine dinucleotide  (cytosol)
   Genes: WP_092888730.1 or WP_092890132.1

45. 3-hydroxyacyl-CoA dehydrogenase (3-oxodecanoyl-CoA), EC 1.1.1.35
   (S)-3-Hydroxydecanoyl-CoA + Nicotinamide adenine dinucleotide -> 3-Oxodecanoyl-CoA + H+ + Nicotinamide adenine dinucleotide - reduced  (cytosol)
   Genes: WP_092884280.1 or WP_092890272.1

46. 3-hydroxyacyl-CoA dehydrogenase (3-oxododecanoyl-CoA), EC 1.1.1.35
   3-Oxododecanoyl-CoA + H+ + Nicotinamide adenine dinucleotide - reduced <-> (S)-3-Hydroxydodecanoyl-CoA + Nicotinamide adenine dinucleotide  (cytosol)
   Genes: WP_092888730.1 or WP_092890132.1

47. 3-hydroxyacyl-CoA dehydrogenase (3-oxododecanoyl-CoA), EC 1.1.1.35
   (S)-3-Hydroxydodecanoyl-CoA + Nicotinamide adenine dinucleotide -> 3-Oxododecanoyl-CoA + H+ + Nicotinamide adenine dinucleotide - reduced  (cytosol)
   Genes: WP_092884280.1 or WP_092890272.1

48. 3-hydroxyacyl-CoA dehydrogenase (3-oxotetradecanoyl-CoA), EC 1.1.1.35
   3-Oxotetradecanoyl-CoA + H+ + Nicotinamide adenine dinucleotide - reduced <-> (S)-3-Hydroxytetradecanoyl-CoA + Nicotinamide adenine dinucleotide  (cytosol)
   Genes: WP_092888730.1 or WP_092890132.1

49. 3-hydroxyacyl-CoA dehydrogenase (3-oxotetradecanoyl-CoA), EC 1.1.1.35
   (S)-3-Hydroxytetradecanoyl-CoA + Nicotinamide adenine dinucleotide -> 3-Oxotetradecanoyl-CoA + H+ + Nicotinamide adenine dinucleotide - reduced  (cytosol)
   Genes: WP_092884280.1 or WP_092890272.1

50. 3-hydroxyacyl-CoA dehydrogenase (3-oxooctadecanoyl-CoA), peroxisomal, EC 1.1.1.35
   3-Oxooctadecanoyl-CoA + H+ + Nicotinamide adenine dinucleotide - reduced <-> (S)-3-Hydroxyoctadecanoyl-CoA + Nicotinamide adenine dinucleotide  (cytosol)
   Genes: WP_092888730.1 or WP_092890132.1

51. 3-hydroxyacyl-CoA dehydrogenase (3-oxooctadecanoyl-CoA), EC 1.1.1.35
   (S)-3-Hydroxyoctadecanoyl-CoA + Nicotinamide adenine dinucleotide -> 3-Oxooctadecanoyl-CoA + H+ + Nicotinamide adenine dinucleotide - reduced  (cytosol)
   Genes: WP_092890272.1

Subsystem: Membrane Lipid Metabolism